MapMan bin: Chromatin organisation > chromatin structure > DNA wrapping > histone (H2A)
Species: Glycine max
Database: MapMan bin assignment (PLAZA 5.0)
Identifier: 12.1.1.1
Parent bin: Chromatin organisation > chromatin structure > DNA wrapping

Genes assigned to this bin (25):
- LOC100305465 (uncharacterized LOC100305465)
- LOC100305705 (uncharacterized LOC100305705)
- LOC100306322 (putative histone H2A)
- LOC100306323 (uncharacterized LOC100306323)
- LOC100306579 (uncharacterized LOC100306579)
- LOC100499881 (uncharacterized LOC100499881)
- LOC100499998 (uncharacterized LOC100499998)
- LOC100500068 (uncharacterized LOC100500068)
- LOC100500133 (uncharacterized LOC100500133)
- LOC100500629 (uncharacterized LOC100500629)
- LOC100527768 (probable histone H2A.5)
- LOC100782374 (histone H2A variant 1)
- LOC100782447 (probable histone H2A.1)
- LOC100783903 (histone H2A)
- LOC100784431 (histone H2A-like)
- LOC100787899 (histone H2AX)
- LOC100793396 (probable histone H2A.3)
- LOC100796183 (histone H2A variant 1)
- LOC100797700 (histone H2A)
- LOC100803534 (histone H2A)
- LOC100807862 (histone H2A variant 1)
- LOC100810491 (probable histone H2A.3)
- LOC100816280 (probable histone H2A.3)
- LOC100818215 (histone H2AX)
- LOC106798115 (histone H2AX)
